Glycosylphosphatidylinositol-anchor biosynthesis in Amycolatopsis tolypomycina

Class: Glycolipid biosynthesis. Proteins placed by automatic annotation (unreviewed entries).

Other members. Genes: SAMN04489727_8238 (A0A1H5BEL1)
